Exchange and demand reactions in Algoriphagus mannitolivorans DSM 15301
Subsystem of EMBL GEMs Algoriphagus mannitolivorans DSM 15301, a genome-scale metabolic model of Algoriphagus mannitolivorans DSM 15301. It holds 135 reactions.

Boundary reactions, extracellular space, both ways: D-Glucose; H2O; H+; 2-Phosphoglycolate; 3,4-Dihydroxybenzoate; L-Leucine; 3 Hydroxyphenylacetic acid; 3-Methylbutanoic acid; 3-Oxoadipate; L-Alanine; Chloride; 5-Dehydro-D-gluconate; L-Arabinose; Acetoacetate; Acetaldehyde; Acetate; Choline; Phosphate; Ammonium; Adenine; L-Malate; D-Alanyl-D-alanine; L-Cysteine; D-Alanine; Glycine; L-Arginine; Cys-Gly; Maltose; Amylose (n=300 repeat units, alpha-1,4-glc); D Arabinose; Fe3+; Ornithine; L-Aspartate; Potassium; L-Proline; Cellobiose; Methanol; Butyrate (n-C4:0); Calcium; Choline sulfate; Citrate; Magnesium; Mn2+; Co2+; Zinc; Succinate; Formate; Oxalate; CO2; Cu2+; O2; L-Glutamate; Cytidine; Decanoate (n-C10:0); Deoxycytidine; Dimethyl sulfide; Dimethyl sulfoxide; D-Serine; D-Galacturonate; Ethanolamine; Ethanol; H2; Fe2+; Enterochelin; Fe-enterobactin; L-Fucose; Fumarate; Sn-Glycero-3-phosphoethanolamine; Glycerophosphoglycerol; D-Galactose; Galactitol; Reduced glutathione; D-Gluconate; D-Glucuronate; Beta-1,3/1,4-glucan (Barley, n=6, Glc beta1->3,4 Glc); Beta-1,3/1,4-glucan (Barley, n=4, Glc beta1->3,4 Glc); D-Glyceraldehyde; Glycolate; Glycogen (n=1500 repeat units) (glc alpha 1,4/6 glc); Glycerol; Oxidized glutathione; Hydrogen peroxide; Guanine; Hydrogen sulfide; Hexanesulfonate; L-Histidine; 4-Hydroxyphenylacetate; Hypoxanthine; Isobutyrate; L-Idonate; L-Isoleucine; Myo-Inositol; KDO(2)-lipid IV(A); Lactose; L-Lactate; Laminaribiose; Laminarin (n=30 repeat units, beta -1,3 glc); Maltoheptaose; Molybdate; Undecaprenyl diphosphate; Nitrous oxide; NMN; Nitrite; Nitrate; Nitric oxide; Uridine; Undecaprenyl diphosphate galactose-rhamnose-mannose-abequose-acetyl; Octanoate (n-C8:0); Phenylacetic acid; (R)-Pantothenate; Propionate (n-C3:0); Putrescine; Pyridoxine; Pyruvate; Sulfate; L-Valine; Raffinose; Urea; Salmochelin-S4-Fe-III; Salmochelin-S4; D-Sorbitol; Sulfur; Thiamin; Thymidine; Toluene; Undecaprenyl phosphate; Xanthine; Xylan (12 backbone units, 3 glcur side chain); Xylan (4 backbone units, 1 glcur side chain); Xylan (8 backbone units, 2 glcur side chain); D-Xylose.
Boundary reactions, cytosol, leaves the system: 5'-deoxyribose; Bis-molybdopterin guanine dinucleotide; Heme O; Siroheme.